DNA replication in Cronobacter sakazakii ATCC BAA-894

Class: Genetic information processing. Proteins placed by automatic annotation (unreviewed entries).

Member: ribonucleoside-diphosphate reductase (EC 1.17.4.1). Genes: ESA_00590 (A7MEI0), ESA_00591 (A7MI06), ESA_00967 (A7MPA8)
  a 2'-deoxyribonucleoside 5'-diphosphate + [thioredoxin]-disulfide + H2O = a ribonucleoside 5'-diphosphate + [thioredoxin]-dithiol [RHEA:23252]
Other members. Genes: ESA_00966 (A7MHS8)
